Nitrotoluene degradation - Hahella sp. KA22
KEGG pathway hahe00633
Organism: Hahella sp. KA22 (Prokaryotes > Bacteria > other Gammaproteobacteria > Hahella)
The steps and any description are KEGG's general ones. This genome's genes are matched to them by orthology.
Only part of this genome's gene assignments is listed here.
Class: Metabolism > Xenobiotics biodegradation and metabolism

Reactions
* Trinitrotoluene => 4-Hydroxylamino-2,6-dinitrotoluene. Trinitrotoluene + 2 NADPH + 2 H+ <=> 4-Hydroxylamino-2,6-dinitrotoluene + 2 NADP+ + H2O (R08014, EC 1.-.-.-). Catalysed by N-ethylmaleimide reductase: ENC22_24790.
* Trinitrotoluene => 4-Hydroxylamino-2,6-dinitrotoluene. Trinitrotoluene + 2 NADH + 2 H+ <=> 4-Hydroxylamino-2,6-dinitrotoluene + 2 NAD+ + H2O (R08017, EC 1.-.-.-). Catalysed by N-ethylmaleimide reductase: ENC22_24790.
* Trinitrotoluene => 2-Hydroxylamino-4,6-dinitrotoluene. Trinitrotoluene + 2 NADH + 2 H+ <=> 2-Hydroxylamino-4,6-dinitrotoluene + 2 NAD+ + H2O (R08042, EC 1.-.-.-). Catalysed by N-ethylmaleimide reductase: ENC22_24790.
